Organism: Anaerobranca gottschalkii DSM 13577. Proteins placed by automatic annotation (unreviewed entries).

Member: anhydro-N-acetylmuramic acid kinase (EC 2.7.1.170). Genes: anmK (SAMN03080614_102423, A0A1I0AP47)
  1,6-anhydro-N-acetyl-beta-muramate + ATP + H2O = N-acetyl-D-muramate 6-phosphate + ADP + H(+) [RHEA:24952]

Pathway: peptidoglycan recycling (cell wall biogenesis) in Anaerobranca gottschalkii DSM 13577.
